Protein homeostasis > ubiquitin-proteasome system > N-degron pathways
Spirodela polyrhiza, MapMan bin assignment (MapMan store resource 545)

Identifier: 19.2.1
Parent bin: Protein homeostasis > ubiquitin-proteasome system
Child terms with annotated genes: Protein homeostasis > ubiquitin-proteasome system > N-degron pathways > Ac/N-degron pathway (4); Protein homeostasis > ubiquitin-proteasome system > N-degron pathways > Arg/N-degron pathway (9); Protein homeostasis > ubiquitin-proteasome system > N-degron pathways > Pro/N-degron pathway (11)

Protein homeostasis > ubiquitin-proteasome system > N-degron pathways > Ac/N-degron pathway (4):
- spipo29g0001700
- spipo2g0032800
- spipo10g0047900
- spipo0g0174500

Protein homeostasis > ubiquitin-proteasome system > N-degron pathways > Arg/N-degron pathway (9):
spipo0g0076500, spipo0g0128400, spipo0g0142100, spipo16g0048600, spipo21g0019800, spipo22g0044400, spipo23g0017300, spipo2g0005300, spipo8g0034300

Protein homeostasis > ubiquitin-proteasome system > N-degron pathways > Pro/N-degron pathway (11):
- spipo22g0038900
- spipo12g0003600
- spipo24g0028500
- spipo1g0021000
- spipo1g0004300
- spipo16g0040900
- spipo1g0012300
- spipo4g0071700
- spipo12g0013400
- spipo2g0070000
- spipo16g0056200
